RUNX1: predicted functional interactions
Reactome functional interaction network. Organism: Homo sapiens.

RUNX1 has a predicted functional interaction (classifier score) with BMI1 (0.92), CBFA2T3 (0.91), CDK9 (0.91), CEBPB (0.94), ELF4 (0.90), HDAC2 (0.96), HIF1A (0.89), HMGA2 (0.93), IFNG (0.92), IKZF1 (0.88), IL2 (0.92), JUN (0.89), KAT6A (0.91), MTA2 (0.91), MYC (0.91), SMAD2 (0.93), SMARCD1 (0.91), SUV39H1 (0.88), TLE1 (0.91), TLE3 (0.91).